Ligases: forming carbon-carbon bonds (EC 6.4) in the metabolic network rhea_METJA of Methanocaldococcus jannaschii (strain ATCC 43067 / DSM 2661 / JAL-1 / JCM 10045 / NBRC 100440) (Methanococcus jannaschii)

- pyruvate carboxylase: hydrogencarbonate + ATP + pyruvate <=> ADP + H(+) + oxaloacetate + phosphate [generic compartment 1]. Genes: MJ_RS06575 or oadA. EC 6.4.1.1
- coenzyme F430 synthetase: ADP + coenzyme F430 + phosphate <=> ATP + 15,17(3)-seco-F430-17(3)-acid [generic compartment 1]. Genes: cfbE. EC 6.4.1.9
